# Usp5
Organism: Mus musculus (translated from human by orthology)
Identifier: P56399
Protein name: Ubiquitin carboxyl-terminal hydrolase 5

Regulation collected from pathway and interaction resources:
1. E2f4 (Transcription factor E2F4) regulates transcription of Usp5 [ARACNe-GTEx, ENCODE-proximal, HTRIdb, PAZAR, ReMap, DoRothEA confidence B; PMID 17531812]
2. Binding partners, no direction known: Dvl2 [HPRD, SPIKE; PMID 16189514, 16713569]; Rad23b [DOMINO, SPIKE; PMID 16712842]; Rnf11 [HPRD, Lit-BM-17, SPIKE; PMID 15231748, 23751493, 16189514]; Tada3 [HPRD, InnateDB, SPIKE; PMID 16189514]